# Amino sugar and nucleotide sugar metabolism - Geoglobus acetivorans
KEGG pathway gac00520
Organism: Geoglobus acetivorans (Prokaryotes > Archaea > Methanobacteriota > Geoglobus)
Projected from a reference pathway through KEGG orthologs, so not all of it need apply to this organism.
Class: Metabolism > Carbohydrate metabolism

[GDP-Man biosynthesis, Fru-6P => GDP-Man (module M01000, complete in this genome)]
Step 1: D-Fructose 6-phosphate <=> D-Mannose 6-phosphate. D-Mannose 6-phosphate <=> D-Fructose 6-phosphate (R00772, EC 5.3.1.8). Catalysed by mannose-1-phosphate guanylyltransferase / mannose-6-phosphate isomerase: GACE_2174.
Step 2: D-Mannose 6-phosphate <=> D-Mannose 1-phosphate (R01818, EC 5.4.2.8). Catalysed by phosphomannomutase / phosphoglucomutase: GACE_1066.
Step 3: D-Mannose 1-phosphate <=> GDP-mannose. GTP + D-Mannose 1-phosphate <=> Diphosphate + GDP-mannose (R00885, EC 2.7.7.13). Catalysed by mannose-1-phosphate guanylyltransferase / mannose-6-phosphate isomerase: GACE_2174.

[UDP-GlcNAc biosynthesis, prokaryotes, Fru-6P => UDP-GlcNAc (module M00909, partly present)]
Step 1: D-Fructose 6-phosphate => D-Glucosamine 6-phosphate. L-Glutamine + D-Fructose 6-phosphate <=> L-Glutamate + D-Glucosamine 6-phosphate (R00768, EC 2.6.1.16). Catalysed by glutamine---fructose-6-phosphate transaminase (isomerizing): GACE_1112.
Step 2: D-Glucosamine 6-phosphate <=> alpha-D-Glucosamine 1-phosphate. Reaction R02060. No gene is listed for this step.
Step 3: alpha-D-Glucosamine 1-phosphate => N-Acetyl-alpha-D-glucosamine 1-phosphate. Acetyl-CoA + alpha-D-Glucosamine 1-phosphate <=> CoA + N-Acetyl-alpha-D-glucosamine 1-phosphate (R05332, EC 2.3.1.157). Catalysed by UDP-N-acetylglucosamine diphosphorylase / glucose-1-phosphate thymidylyltransferase / UDP-N-acetylgalactosamine diphosphorylase / glucosamine-1-phosphate N-acetyltransferase / galactosamine-1-phosphate N-acetyltransferase: GACE_1114.
Step 4: N-Acetyl-alpha-D-glucosamine 1-phosphate => UDP-N-acetyl-alpha-D-glucosamine. UTP + N-Acetyl-alpha-D-glucosamine 1-phosphate <=> Diphosphate + UDP-N-acetyl-alpha-D-glucosamine (R00416, EC 2.7.7.23). Catalysed by UDP-N-acetylglucosamine diphosphorylase / glucose-1-phosphate thymidylyltransferase / UDP-N-acetylgalactosamine diphosphorylase / glucosamine-1-phosphate N-acetyltransferase / galactosamine-1-phosphate N-acetyltransferase: GACE_1114.

[UDP-GalNAc biosynthesis, Fru-6P => UDP-GalNAc (module M01002, partly present)]
Step 1: D-Fructose 6-phosphate => D-Glucosamine 6-phosphate. Reaction R00768 (GACE_1112), as in step 1 of module M00909.
Step 2: D-Glucosamine 6-phosphate <=> D-Galactosamine 6-phosphate. Reaction R12220. No gene is listed for this step.
Step 3: D-Galactosamine 6-phosphate <=> alpha-D-Galactosamine 1-phosphate. Reaction R12221. No gene is listed for this step.
Step 4: alpha-D-Galactosamine 1-phosphate => N-Acetyl-alpha-D-galactosamine 1-phosphate. Acetyl-CoA + alpha-D-Galactosamine 1-phosphate <=> CoA + N-Acetyl-alpha-D-galactosamine 1-phosphate (R12242, EC 2.3.1.276). Catalysed by UDP-N-acetylglucosamine diphosphorylase / glucose-1-phosphate thymidylyltransferase / UDP-N-acetylgalactosamine diphosphorylase / glucosamine-1-phosphate N-acetyltransferase / galactosamine-1-phosphate N-acetyltransferase: GACE_1114.
Step 5: N-Acetyl-alpha-D-galactosamine 1-phosphate <=> UDP-N-acetyl-D-galactosamine. UTP + N-Acetyl-alpha-D-galactosamine 1-phosphate <=> Diphosphate + UDP-N-acetyl-D-galactosamine (R10183, EC 2.7.7.83). Catalysed by UDP-N-acetylglucosamine diphosphorylase / glucose-1-phosphate thymidylyltransferase / UDP-N-acetylgalactosamine diphosphorylase / glucosamine-1-phosphate N-acetyltransferase / galactosamine-1-phosphate N-acetyltransferase: GACE_1114.

[Further reactions]
- alpha-D-Glucose 6-phosphate <=> D-Glucose 1-phosphate. D-Glucose 1-phosphate <=> alpha-D-Glucose 6-phosphate (R00959, EC 5.4.2.2). Catalysed by phosphomannomutase / phosphoglucomutase: GACE_1066.
- N-Acetyl-D-glucosamine => N-Acetyl-D-glucosamine 6-phosphate. ATP + N-Acetyl-D-glucosamine <=> ADP + N-Acetyl-D-glucosamine 6-phosphate (R01201, EC 2.7.1.59). Catalysed by N-acetylglucosamine kinase: GACE_2137.
- UDP-glucose <=> UDP-alpha-D-galactose (R00291, EC 5.1.3.2). Catalysed by UDP-glucose 4-epimerase: GACE_1662.
- UDP-N-acetyl-alpha-D-glucosamine <=> UDP-N-acetyl-D-mannosamine (R00420, EC 5.1.3.14). Catalysed by UDP-N-acetylglucosamine 2-epimerase (non-hydrolysing): GACE_1144.
- alpha-D-Glucose 6-phosphate <=> beta-D-Fructose 6-phosphate (R02740, EC 5.3.1.9). Catalysed by glucose-6-phosphate isomerase, archaeal: GACE_0363.
- alpha-D-Glucose 6-phosphate <=> D-Fructose 6-phosphate (R13199, EC 5.3.1.9). Catalysed by glucose-6-phosphate isomerase, archaeal: GACE_0363.
- D-Glucose 1-phosphate => dTDP-glucose. dTTP + D-Glucose 1-phosphate <=> Diphosphate + dTDP-glucose (R02328, EC 2.7.7.24). Catalysed by UDP-N-acetylglucosamine diphosphorylase / glucose-1-phosphate thymidylyltransferase / UDP-N-acetylgalactosamine diphosphorylase / glucosamine-1-phosphate N-acetyltransferase / galactosamine-1-phosphate N-acetyltransferase: GACE_1114.

[Compounds on the reference map, across all species]
UDP-glucose; D-Glucose; UDP-N-acetyl-alpha-D-glucosamine; UDP-alpha-D-galactose; D-Fructose 6-phosphate; D-Fructose; GDP-mannose; D-Glucose 1-phosphate; CMP-N-acetylneuraminate; N-Acetyl-D-glucosamine; D-Mannose; UDP-glucuronate; D-Xylose; UDP-D-xylose; D-Glucuronate; UDP-N-acetyl-D-galactosamine; D-Arabinose; L-Arabinose; alpha-D-Glucose; N-Acetylneuraminate; D-Mannose 6-phosphate; GDP-L-fucose; D-Glucosamine; D-Galacturonate; D-Glucosamine 6-phosphate; N-Acetyl-D-glucosamine 6-phosphate; GDP-glucose; alpha-D-Galactose 1-phosphate; Chitin; ADP-glucose; CDP-glucose; UDP-D-galacturonate; D-Mannose 1-phosphate; N-Acetyl-D-mannosamine; alpha-D-Glucose 6-phosphate; Pectin; Chitosan; UDP-L-arabinose; GDP-D-mannuronate; alpha-D-Galactose; Ferricytochrome b5; Ferrocytochrome b5; L-Fucose; UDP-N-acetylmuramate; N-Acetyl-D-galactosamine; UDP-N-acetyl-D-mannosamine; CDP-4-dehydro-6-deoxy-D-glucose; GDP-4-dehydro-6-deoxy-D-mannose; UDP-apiose; Chitobiose; CDP-abequose; UDP-L-rhamnose; GDP-L-galactose; 1,4-beta-D-Xylan; Arabinan; N-Acetylmuramate; GDP-6-deoxy-D-talose; L-Fucose 1-phosphate; GDP-6-deoxy-D-mannose; N-Glycoloyl-neuraminate; CDP-3,6-dideoxy-D-glucose; CDP-3,6-dideoxy-D-mannose; CMP-N-glycoloylneuraminate; UDP-alpha-D-galactofuranose; beta-L-Arabinose 1-phosphate; 1-Phospho-alpha-D-galacturonate; UDP-4-dehydro-6-deoxy-D-glucose; N-Acetyl-D-mannosamine 6-phosphate; CDP-4-dehydro-3,6-dideoxy-D-glucose; N-Acetyl-alpha-D-glucosamine 1-phosphate; UDP-N-acetyl-2-amino-2-deoxy-D-glucuronate; UDP-2-acetamido-4-dehydro-2,6-dideoxyglucose; UDP-2-acetamido-4-amino-2,4,6-trideoxy-alpha-D-glucose; UDP-N-acetyl-3-(1-carboxyvinyl)-D-glucosamine; D-Glucuronate 1-phosphate; D-Glucosaminide; alpha-D-Glucosamine 1-phosphate; UDP-N-acetyl-D-mannosaminouronate; N-Acetylneuraminate 9-phosphate; D-Galactosamine 6-phosphate; UDP-6-sulfoquinovose; UDP-N-acetyl-D-galactosaminuronic acid; GDP-L-gulose; UDP-L-Ara4N; UDP-L-Ara4FN; UDP-L-Ara4O; Undecaprenyl phosphate alpha-L-Ara4FN; Undecaprenyl phosphate alpha-L-Ara4N; alpha-D-Arabinopyranose 1-phosphate; N-Acetylmuramic acid 6-phosphate; GDP-D-arabinopyranose; CDP-4-dehydro-3,6-dideoxy-D-glucose epimer; CDP-ascarylose; UDP-4-keto-rhamnose; N-Acetyl-alpha-D-galactosamine 1-phosphate; UDP-L-arabinofuranose; UDP-2,3-diacetamido-2,3-dideoxy-alpha-D-glucuronate; UDP-2,3-diacetamido-2,3-dideoxy-alpha-D-mannuronate; 1,6-Anhydro-N-acetyl-beta-muramate; UDP-2-acetamido-2,6-dideoxy-beta-L-arabino-hexos-4-ulose; UDP-4-amino-4,6-dideoxy-N-acetyl-beta-L-altrosamine; UDP-2,4-bis(acetamido)-2,4,6-trideoxy-beta-L-altropyranose; 2,4-Bis(acetamido)-2,4,6-trideoxy-beta-L-altropyranose; Pseudaminic acid; CMP-pseudaminic acid; UDP-N,N'-diacetylbacillosamine; UDP-2-acetamido-3-amino-2,3-dideoxy-alpha-D-glucuronate; UDP-2-acetamido-2-deoxy-alpha-D-ribo-hex-3-uluronate; N,N'-Diacetyllegionaminate; CMP-N,N'-diacetyllegionaminate; 2,4-Diacetamido-2,4,6-trideoxy-D-mannopyranose; GDP-4-amino-4,6-dideoxy-alpha-D-mannose; GDP-4-acetamido-4,6-dideoxy-alpha-D-mannose; 3-Deoxy-D-glycero-D-galacto-non-2-ulopyranosonate; N-Acetylmuramic acid alpha-1-phosphate; 3-Deoxy-D-glycero-D-galacto-non-2-ulopyranosonate 9-phosphate; CMP-3-deoxy-D-glycero-D-galacto-non-2-ulopyranosonate; alpha-D-Galactosamine 1-phosphate; UDP-N-acetyl-alpha-D-xylosamine

[Modules complete in this genome]
- GDP-Man biosynthesis, Fru-6P => GDP-Man (M01000)

[Related pathways]
- Glycolysis / Gluconeogenesis; Pentose and glucuronate interconversions; Fructose and mannose metabolism; Galactose metabolism; Starch and sucrose metabolism; Polyketide sugar unit biosynthesis; Acarbose and validamycin biosynthesis
